Organism: Lolium perenne
Source: MapMan bin assignment (PLAZA 5.0)

Genes assigned to this bin (2):
- V3.Lp_chr4_0G5778
- V3.Lp_chr4_0G5774

MapMan bin: Protein biosynthesis > translation elongation > eEF5 poly-P/G elongation factor activity > regulatory eEF5 hypusination > deoxyhypusine synthase
Identifier: 17.5.3.2.1
Parent bin: Protein biosynthesis > translation elongation > eEF5 poly-P/G elongation factor activity > regulatory eEF5 hypusination
